# RNA degradation - Keratinibaculum paraultunense
KEGG pathway kpar03018
Organism: Keratinibaculum paraultunense (Prokaryotes > Bacteria > other Bacillota > Keratinibaculum)
Genes are placed on KEGG's reference pathway by orthology. The organism may not use every step.
Class: Genetic Information Processing > Folding, sorting and degradation

Genes:
eno (JL105_02785): phosphopyruvate hydratase [K01689; EC 4.2.1.11]
JL105_05180: polyribonucleotide nucleotidyltransferase [K00962; EC 2.7.7.8]
rnr (JL105_06385): ribonuclease R [K12573; EC 3.1.13.1]
JL105_10465: DEAD/DEAH box helicase [K05592; EC 5.6.2.7]
recQ (JL105_10545): DNA helicase RecQ [K03654; EC 5.6.2.4]
rho (JL105_08365): transcription termination factor Rho [K03628]
rny (JL105_05100): ribonuclease Y [K18682; EC 3.1.-.-]
JL105_04510: ribonuclease J [K12574; EC 3.1.-.-]
pfkA (JL105_07820): 6-phosphofructokinase [K00850; EC 2.7.1.11]
dnaK (JL105_03925): molecular chaperone DnaK [K04043]
groL (JL105_02000): chaperonin GroEL [K04077; EC 5.6.1.7]
hfq (JL105_05045): RNA chaperone Hfq [K03666]
